D-glucarate degradation in Gandjariella thermophila

Class: Carbohydrate acid metabolism. Proteins placed by automatic annotation (unreviewed entries).

Sub-pathway: 2,5-dioxopentanoate from D-glucarate
Step 2 of 2: 5-dehydro-4-deoxyglucarate dehydratase (EC 4.2.1.41). Genes: GTS_46520 (A0A4D4JFC0)
  5-dehydro-4-deoxy-D-glucarate + H(+) = 2,5-dioxopentanoate + CO2 + H2O [RHEA:24608]
